Siroheme biosynthesis in Algoriphagus boseongensis

Class: Porphyrin-containing compound metabolism. Proteins placed by automatic annotation (unreviewed entries).

Sub-pathway: sirohydrochlorin from precorrin-2
Step 1 of 1: precorrin-2 dehydrogenase (EC 1.3.1.76). Genes: DFQ04_2067 (A0A4R6T5X6)
  precorrin-2 + NAD(+) = sirohydrochlorin + NADH + 2 H(+) [RHEA:15613]
